Organism: Selaginella moellendorffii
Source: MapMan bin assignment (PLAZA 5.0)

Genes assigned to this bin (1):
- SMO145G0237

MapMan bin: Cytoskeleton organisation > actin and tubulin folding > post-CCT Tubulin folding pathway > TFC tubulin folding cofactors > cofactor (TFC-E)
Identifier: 20.3.3.1.5
Parent bin: Cytoskeleton organisation > actin and tubulin folding > post-CCT Tubulin folding pathway > TFC tubulin folding cofactors
